GMP biosynthesis in Lentzea aerocolonigenes

Class: Purine metabolism. Proteins placed by automatic annotation (unreviewed entries).

Sub-pathway: GMP from XMP (L-Gln route)
Step 1 of 1: GMP synthase (glutamine-hydrolyzing) (EC 6.3.5.2). Genes: guaA (UK23_03545, A0A0F0HAN3)
  XMP + L-glutamine + ATP + H2O = GMP + L-glutamate + AMP + diphosphate + 2 H(+) [RHEA:11680]
